# RNA processing > pre-mRNA splicing > U2-type-intron-specific major spliceosome > U1 small nuclear ribonucleoprotein particle (snRNP) > accessory protein activities > pre-mRNA-processing protein (LUC7)

Organism: Zostera marina
Source: MapMan bin assignment (PLAZA 5.0)

Genes assigned to this bin (3):
- Zosma01g12510
- Zosma01g26020
- Zosma02g23490

Identifier: 16.2.1.1.5.2
Parent bin: RNA processing > pre-mRNA splicing > U2-type-intron-specific major spliceosome > U1 small nuclear ribonucleoprotein particle (snRNP) > accessory protein activities
